Various types of N-glycan biosynthesis - Dendrobates tinctorius (dyeing poison frog)
KEGG pathway dtc00513
Organism: Dendrobates tinctorius (dyeing poison frog) (Eukaryotes > Animals > Amphibians > Anura)
The steps and any description are KEGG's general ones. This genome's genes are matched to them by orthology.
Class: Metabolism > Glycan biosynthesis and metabolism

Reactions:
  (Glc)3 (GlcNAc)2 (Man)9 (PP-Dol)1 + Protein asparagine => Dolichyl diphosphate + (Glc)3 (GlcNAc)2 (Man)9 (Asn)1. Protein asparagine + G00008 <=> Dolichyl diphosphate + G00009 (R05976, EC 2.4.99.18). Catalysed by dolichyl-diphosphooligosaccharide---protein glycosyltransferase subunit 4: OST4 (141065384); dolichyl-diphosphooligosaccharide---protein glycosyltransferase: STT3B (141084161), STT3A (141097630); dolichyl-diphosphooligosaccharide---protein glycosyltransferase subunit 1 (ribophorin I): RPN1 (141088840); dolichyl-diphosphooligosaccharide---protein glycosyltransferase subunit 2 (ribophorin II): RPN2 (141059068); dolichyl-diphosphooligosaccharide---protein glycosyltransferase subunit DAD1/OST2: DAD1 (141089154); dolichyl-diphosphooligosaccharide---protein glycosyltransferase subunit DDOST/WBP1: DDOST (141085099); dolichyl-diphosphooligosaccharide---protein glycosyltransferase subunit MAGT1/TUSC3: MAGT1 (141059962), TUSC3 (141096790); oligosaccharyltransferase complex subunit OSTC: OSTC (141086170); transmembrane protein 258: TMEM258 (141088079); dolichyl-diphosphooligosaccharide--protein glycosyltransferase subunit KCP2: KRTCAP2 (141055680).
  (GlcNAc)2 (Man)9 (Asn)1 => (GlcNAc)2 (Man)8 (Asn)1. H2O + G00011 <=> D-Mannose + G10694 (R06722, EC 3.2.1.209). Catalysed by endoplasmic reticulum Man9GlcNAc2 1,2-alpha-mannosidase: MAN1B1 (141059870).
  (GlcNAc)2 (Man)5 (Asn)1 => (GlcNAc)3 (Man)5 (Asn)1. UDP-N-acetyl-D-glucosamine + G00012 <=> UDP + G00013 (R05983, EC 2.4.1.101). Catalysed by alpha-1,3-mannosyl-glycoprotein beta-1,2-N-acetylglucosaminyltransferase: MGAT1 (141073826).
  (GlcNAc)3 (Man)5 (Asn)1 => (GlcNAc)3 (Man)3 (Asn)1. G00013 + 2 H2O <=> G00014 + 2 alpha-D-Mannose (R05984, EC 3.2.1.114). Catalysed by alpha-mannosidase II: MAN2A1 (141052081), MAN2A2 (141084144).
  (GlcNAc)3 (Man)3 (Asn)1 => (GlcNAc)4 (Man)3 (Asn)1. UDP-N-acetyl-D-glucosamine + G00014 <=> UDP + G00015 (R05985, EC 2.4.1.143). Catalysed by alpha-1,6-mannosyl-glycoprotein beta-1,2-N-acetylglucosaminyltransferase: 141060008, MGAT2 (141091945).
  (GlcNAc)4 (Man)3 (Asn)1 => Core fucose. GDP-L-fucose + G00015 <=> GDP + Core fucose (R05988, EC 2.4.1.68). Catalysed by glycoprotein 6-alpha-L-fucosyltransferase: FUT8 (141054168).
  Core fucose => (Gal)2 (GlcNAc)4 (LFuc)1 (Man)3 (Asn)1. 2 UDP-D-galactose + Core fucose <=> 2 UDP + G00017 (R05989, EC 2.4.1.38). Catalysed by beta-1,4-galactosyltransferase 1: 141048801, B4GALT1 (141049110), 141100155; beta-1,4-galactosyltransferase 2: B4GALT2 (141078204); beta-1,4-galactosyltransferase 3: B4GALT3 (141082874), 141085263, 141091489.
  (GlcNAc)3 (Man)3 (Asn)1 => (GlcNAc)3 (LFuc)1 (Man)3 (Asn)1. GDP-L-fucose + G00014 <=> GDP + G10770 (R09319, EC 2.4.1.68). Catalysed by glycoprotein 6-alpha-L-fucosyltransferase: FUT8.
  (Gal)1 (GlcNAc)3 (LFuc)1 (Man)3 (Asn)1 => (Gal)1 (GlcNAc)2 (LFuc)1 (Man)3 (Asn)1. G13057 + H2O <=> N-Acetyl-D-glucosamine + G13058 (R09323, EC 3.2.1.52). Catalysed by hexosaminidase: 141069572, HEXD (141072356).
  UDP-N-acetyl-D-glucosamine + N-Acetyl-D-glucosaminyldiphosphodolichol <=> UDP + N,N'-Chitobiosyldiphosphodolichol (R05970, EC 2.4.1.141). Catalysed by beta-1,4-N-acetylglucosaminyltransferase: ALG13 (141050876); beta-1,4-N-acetylglucosaminyltransferase: ALG14 (141085818).
  GDP-D-mannose + N,N'-Chitobiosyldiphosphodolichol <=> GDP + G00003 (R05972, EC 2.4.1.142). Catalysed by beta-1,4-mannosyltransferase: ALG1 (141047623).
  GDP-D-mannose + G00003 <=> GDP + G00004 (R05973, EC 2.4.1.132). Catalysed by alpha-1,3/alpha-1,6-mannosyltransferase: ALG2 (141099706).
  UDP-N-acetyl-D-glucosamine + G00015 <=> UDP + G00020 (R05987, EC 2.4.1.145). Catalysed by alpha-1,3-mannosylglycoprotein beta-1,4-N-acetylglucosaminyltransferase A/B: MGAT4B (141083645), 141086257, MGAT4A (141101448).
  G00005 + GDP-D-mannose <=> G10526 + GDP (R06127, EC 2.4.1.131). Catalysed by alpha-1,2-mannosyltransferase: ALG11 (141096574).
  G10526 + GDP-D-mannose <=> G00006 + GDP (R06128, EC 2.4.1.131). Catalysed by alpha-1,2-mannosyltransferase: ALG11.
  GDP-D-mannose + G00004 <=> GDP + G00005 (R06238, EC 2.4.1.257). Catalysed by alpha-1,3/alpha-1,6-mannosyltransferase: ALG2.
  Dolichyl phosphate D-mannose + G00006 <=> Dolichyl phosphate + G10595 (R06258, EC 2.4.1.258). Catalysed by alpha-1,3-mannosyltransferase: ALG3 (141100639).
  Dolichyl phosphate D-mannose + G10596 <=> Dolichyl phosphate + G10597 (R06260, EC 2.4.1.260). Catalysed by alpha-1,6-mannosyltransferase: ALG12 (141087725).
  Dolichyl phosphate D-mannose + G10597 <=> Dolichyl phosphate + G00007 (R06261, EC 2.4.1.261). Catalysed by alpha-1,2-mannosyltransferase: ALG9 (141097754).

Interactions and regulation (reference wiring, genes placed by orthology):
  MGAT1 is linked to MAN2A1/MAN2A2 (relation type not given).
  MAN2A1/MAN2A2 is linked to MGAT2/141060008 [MGAT2] (relation type not given).

Other genes on the map:
  ST3GAL3 (141048673): (RefSeq) CMP-N-acetylneuraminate-beta-1,4-galactoside alpha-2,3-sialyltransferase isoform X1 [K00781; EC 2.4.3.6]
  B4GALNT3 (141048511): (RefSeq) beta-1,4-N-acetylgalactosaminyltransferase 3 [K09656; EC 2.4.1.244]
  B4GALNT4 (141058189): (RefSeq) N-acetyl-beta-glucosaminyl-glycoprotein 4-beta-N-acetylgalactosaminyltransferase 1 isoform X1 [K09657; EC 2.4.1.244]
  CHST8 (141097842): (RefSeq) carbohydrate sulfotransferase 8 [K09672; EC 2.8.2.-]
  141058032: carbohydrate sulfotransferase 9-like [K09673; EC 2.8.2.-]
  HEXB (141097099): hexosaminidase [K12373; EC 3.2.1.52]
  MGAT4C (141060675): (RefSeq) alpha-1,3-mannosyl-glycoprotein 4-beta-N-acetylglucosaminyltransferase C [K13748; EC 2.4.1.201, 2.4.1.145]
  141092314: alpha-1,6-mannosyl-glycoprotein 4-beta-N-acetylglucosaminyltransferase-like isoform X1 [K13748; EC 2.4.1.201, 2.4.1.145]

Modules complete in this genome:
  N-glycosylation by oligosaccharyltransferase (M00072)
